A KEGG organism pathway
Organism: Turneriella parva (Prokaryotes > Bacteria > Spirochaetota > Turneriella)
The steps and any description are KEGG's general ones. This genome's genes are matched to them by orthology.

Reactions
  Acetoacetyl-[acp] <=> (3R)-3-Hydroxybutanoyl-[acyl-carrier protein]. (3R)-3-Hydroxybutanoyl-[acyl-carrier protein] + NADP+ <=> Acetoacetyl-[acp] + NADPH + H+ (R04533, EC 1.1.1.100). Catalysed by 3-oxoacyl-[acyl-carrier protein] reductase: Turpa_0148, Turpa_1688, Turpa_2755, Turpa_2779, Turpa_2841.
  3-Oxohexanoyl-[acp] <=> (3R)-3-Hydroxyhexanoyl-[acyl-carrier protein]. (3R)-3-Hydroxyhexanoyl-[acyl-carrier protein] + NADP+ <=> 3-Oxohexanoyl-[acp] + NADPH + H+ (R04953, EC 1.1.1.100). Catalysed by 3-oxoacyl-[acyl-carrier protein] reductase: Turpa_0148, Turpa_1688, Turpa_2755, Turpa_2779, Turpa_2841.
  3-Oxooctanoyl-[acp] <=> (3R)-3-Hydroxyoctanoyl-[acyl-carrier protein]. (3R)-3-Hydroxyoctanoyl-[acyl-carrier protein] + NADP+ <=> 3-Oxooctanoyl-[acp] + NADPH + H+ (R04536, EC 1.1.1.100). Catalysed by 3-oxoacyl-[acyl-carrier protein] reductase: Turpa_0148, Turpa_1688, Turpa_2755, Turpa_2779, Turpa_2841.
  3-Oxodecanoyl-[acp] <=> (3R)-3-Hydroxydecanoyl-[acyl-carrier protein]. (3R)-3-Hydroxydecanoyl-[acyl-carrier protein] + NADP+ <=> 3-Oxodecanoyl-[acp] + NADPH (R04534, EC 1.1.1.100). Catalysed by 3-oxoacyl-[acyl-carrier protein] reductase: Turpa_0148, Turpa_1688, Turpa_2755, Turpa_2779, Turpa_2841.
  3-Oxododecanoyl-[acp] <=> (3R)-3-Hydroxydodecanoyl-[acyl-carrier protein]. (3R)-3-Hydroxydodecanoyl-[acyl-carrier protein] + NADP+ <=> 3-Oxododecanoyl-[acp] + NADPH + H+ (R04964, EC 1.1.1.100). Catalysed by 3-oxoacyl-[acyl-carrier protein] reductase: Turpa_0148, Turpa_1688, Turpa_2755, Turpa_2779, Turpa_2841.
  3-Oxotetradecanoyl-[acp] <=> (3R)-3-Hydroxytetradecanoyl-[acyl-carrier protein]. (3R)-3-Hydroxytetradecanoyl-[acyl-carrier protein] + NADP+ <=> 3-Oxotetradecanoyl-[acp] + NADPH + H+ (R04566, EC 1.1.1.100). Catalysed by 3-oxoacyl-[acyl-carrier protein] reductase: Turpa_0148, Turpa_1688, Turpa_2755, Turpa_2779, Turpa_2841.
  3-Oxohexadecanoyl-[acp] <=> (3R)-3-Hydroxypalmitoyl-[acyl-carrier protein]. (3R)-3-Hydroxypalmitoyl-[acyl-carrier protein] + NADP+ <=> 3-Oxohexadecanoyl-[acp] + NADPH + H+ (R04543, EC 1.1.1.100). Catalysed by 3-oxoacyl-[acyl-carrier protein] reductase: Turpa_0148, Turpa_1688, Turpa_2755, Turpa_2779, Turpa_2841.
  Acetyl-CoA <=> Malonyl-CoA. ATP + Acetyl-CoA + HCO3- <=> ADP + Orthophosphate + Malonyl-CoA (R00742, EC 6.4.1.2). Catalysed by acetyl-CoA carboxylase, biotin carboxylase subunit: Turpa_1779.
  Hexadecanoic acid => Palmitoyl-CoA. ATP + Hexadecanoic acid + CoA <=> AMP + Palmitoyl-CoA + Diphosphate (R01280, EC 6.2.1.3). Catalysed by long-chain-fatty-acid---CoA ligase: Turpa_0107, Turpa_0199, Turpa_0636, Turpa_0676, Turpa_1548, Turpa_1760, Turpa_1960, Turpa_2038, Turpa_3702, Turpa_4016.
  3-Oxoacyl-[acyl-carrier protein] <=> (3R)-3-Hydroxyacyl-[acyl-carrier protein]. (3R)-3-Hydroxyacyl-[acyl-carrier protein] + NADP+ <=> 3-Oxoacyl-[acyl-carrier protein] + NADPH + H+ (R02767, EC 1.1.1.100). Catalysed by 3-oxoacyl-[acyl-carrier protein] reductase: Turpa_0148, Turpa_1688, Turpa_2755, Turpa_2779, Turpa_2841.
  3-Oxostearoyl-[acp] <=> (3R)-3-Hydroxyoctadecanoyl-[acyl-carrier protein]. 3-Oxostearoyl-[acp] + NADPH + H+ <=> (3R)-3-Hydroxyoctadecanoyl-[acyl-carrier protein] + NADP+ (R07763, EC 1.1.1.100). Catalysed by 3-oxoacyl-[acyl-carrier protein] reductase: Turpa_0148, Turpa_1688, Turpa_2755, Turpa_2779, Turpa_2841.
  Long-chain fatty acid => Long-chain acyl-CoA. ATP + Long-chain fatty acid + CoA <=> AMP + Diphosphate + Long-chain acyl-CoA (R00390, EC 6.2.1.3). Catalysed by long-chain-fatty-acid---CoA ligase: Turpa_0107, Turpa_0199, Turpa_0636, Turpa_0676, Turpa_1548, Turpa_1760, Turpa_1960, Turpa_2038, Turpa_3702, Turpa_4016.

Name of this pathway: Fatty acid biosynthesis - Turneriella parva
KEGG pathway tpx00061
Class: Metabolism > Lipid metabolism

Modules complete in this genome
  beta-Oxidation, acyl-CoA synthesis (M00086)
